# Protein modification > phosphorylation > TKL protein kinase superfamily > LRR-XIII protein kinase families

Organism: Ananas comosus
Source: MapMan bin assignment (PLAZA 5.0)

Protein modification > phosphorylation > TKL protein kinase superfamily > LRR-XIII protein kinase families > protein kinase (LRR-XIIIa) (3):
Aco002132 LOC109714144 LOC109716511

Protein modification > phosphorylation > TKL protein kinase superfamily > LRR-XIII protein kinase families > protein kinase (LRR-XIIIb) (1):
Aco023274

Identifier: 18.4.1.13
Parent bin: Protein modification > phosphorylation > TKL protein kinase superfamily
Child terms with annotated genes: Protein modification > phosphorylation > TKL protein kinase superfamily > LRR-XIII protein kinase families > protein kinase (LRR-XIIIa) (3); Protein modification > phosphorylation > TKL protein kinase superfamily > LRR-XIII protein kinase families > protein kinase (LRR-XIIIb) (1)
